Tetrahydrofolate interconversion in Pseudomonas graminis

Class: One-carbon metabolism. Proteins placed by automatic annotation (unreviewed entries).

Member: glycine hydroxymethyltransferase (EC 2.1.2.1). Genes: glyA (FX982_01179, A0A6M8MJF5), glyA (FX982_02299, A0A6M8MMQ9)
  (6R)-5,10-methylene-5,6,7,8-tetrahydrofolate + glycine + H2O = (6S)-5,6,7,8-tetrahydrofolate + L-serine [RHEA:15481]
Member: methylenetetrahydrofolate reductase (NADH) (EC 1.5.1.54); methylenetetrahydrofolate reductase [NAD(P)H] (EC 1.5.1.20). Genes: FX982_01226 (A0A6M8M5T3)
  (6S)-5-methyl-5,6,7,8-tetrahydrofolate + NAD(+) = (6R)-5,10-methylene-5,6,7,8-tetrahydrofolate + NADH + H(+) [RHEA:19821]
Member: methylenetetrahydrofolate dehydrogenase (NADP(+)) (EC 1.5.1.5); methenyltetrahydrofolate cyclohydrolase (EC 3.5.4.9). Genes: folD (FX982_02870, A0A4R7V6I7)
  (6R)-5,10-methylene-5,6,7,8-tetrahydrofolate + NADP(+) = (6R)-5,10-methenyltetrahydrofolate + NADPH [RHEA:22812]
  (6R)-5,10-methenyltetrahydrofolate + H2O = (6R)-10-formyltetrahydrofolate + H(+) [RHEA:23700]
